MapMan bin: Vesicle trafficking > post-Golgi trafficking > target membrane fusion > membrane fusion complexes > R-type SNARE longin components > YKT6-group component
Species: Beta vulgaris
Database: MapMan bin assignment (PLAZA 5.0)
Identifier: 22.3.5.1.5.2
Parent bin: Vesicle trafficking > post-Golgi trafficking > target membrane fusion > membrane fusion complexes > R-type SNARE longin components

Genes assigned to this bin (1):
- EL10Ac9g22448
